Organism: Actinomadura rubteroloni. Proteins placed by automatic annotation (unreviewed entries).

Sub-pathway: L-cysteine from L-homocysteine and L-serine
Step 1 of 2: cystathionine beta-synthase (EC 4.2.1.22). Genes: cbs (BTM25_19320, A0A2P4UR52)
  L-homocysteine + L-serine = L,L-cystathionine + H2O [RHEA:10112]

Pathway: L-cysteine biosynthesis (amino-acid biosynthesis) in Actinomadura rubteroloni.
